AGORA2 Brachyspira aalborgi PC3053II: Pyrimidine synthesis
Organism: Brachyspira aalborgi PC3053II
9 reactions and 15 genes.

1. Carbamoyl-Phosphate Synthase (Glutamine-Hydrolysing), EC 6.3.5.5
   2 ATP + L-glutamine + H2O + Bicarbonate → 2 ADP + Carbamoyl phosphate + L-glutamate + 2 H+ + phosphate  (cytosol)
   Genes: Brachyspira_aalborgi_PC3053II__.RAST.CDS.1151 and Brachyspira_aalborgi_PC3053II__.RAST.CDS.1150
   Rhea 18636; KEGG R00575; MetaNetX MNXR96485

2. aspartate carbamoyltransferase, EC 2.1.3.2
   L-aspartate + Carbamoyl phosphate → N-Carbamoyl-L-aspartate + H+ + phosphate  (cytosol)
   Genes: Brachyspira_aalborgi_PC3053II__.RAST.CDS.1030
   Rhea 20016; KEGG R01397; MetaNetX MNXR96080

3. Dihydroorotase, EC 3.5.2.3
   (S)-dihydroorotate + H2O ⇌ N-Carbamoyl-L-aspartate + H+  (cytosol)
   Genes: Brachyspira_aalborgi_PC3053II__.RAST.CDS.1031
   Rhea 24299; KEGG R01993; MetaNetX MNXR97428

4. CTP Synthase (Glutamine), EC 6.3.4.2
   ATP + L-glutamine + H2O + UTP → ADP + CTP + L-glutamate + 2 H+ + phosphate  (cytosol)
   Genes: Brachyspira_aalborgi_PC3053II__.RAST.CDS.2236
   Rhea 26429; KEGG R00573; MetaNetX MNXR96945

5. dihydoorotic acid dehydrogenase (quinone8), EC 1.3.5.2
   (S)-dihydroorotate + Ubiquinone-8 → Orotate + Ubiquinol-8  (cytosol)
   Genes: Brachyspira_aalborgi_PC3053II__.RAST.CDS.221 and Brachyspira_aalborgi_PC3053II__.RAST.CDS.222
   MetaNetX MNXR68704

6. Orotidine-5-phosphate pyrophosphate phosphoribosyltransferase, EC 2.4.2.10
   Orotate + 5-Phospho-alpha-D-ribose 1-diphosphate → Orotidine 5-phosphate + Diphosphate  (cytosol)
   MetaNetX MNXR69599

7. Orotidine-5-Phosphate Decarboxylase, EC 4.1.1.23
   H+ + Orotidine 5-phosphate → CO2 + UMP  (cytosol)
   Genes: Brachyspira_aalborgi_PC3053II__.RAST.CDS.223
   Rhea 11599; KEGG R00965; MetaNetX MNXR102190

8. dihydroorotic acid (menaquinone-8), EC 1.3.5.2
   (S)-dihydroorotate + Menaquinone 8 → Menaquinol 8 + Orotate  (cytosol)
   Genes: Brachyspira_aalborgi_PC3053II__.RAST.CDS.222 and Brachyspira_aalborgi_PC3053II__.RAST.CDS.221
   MetaNetX MNXR26702

9. yUMP synthetase, EC 4.2.1.70
   alpha-D-Ribose 5-phosphate + uracil ⇌ H2O + Pseudouridine 5-phosphate  (cytosol)
   Genes: (Brachyspira_aalborgi_PC3053II__.RAST.CDS.1880 and Brachyspira_aalborgi_PC3053II__.RAST.CDS.98) or (Brachyspira_aalborgi_PC3053II__.RAST.CDS.594 and unknown genes and (Brachyspira_aalborgi_PC3053II__.RAST.CDS.184 or Brachyspira_aalborgi_PC3053II__.RAST.CDS.1014 or Brachyspira_aalborgi_PC3053II__.RAST.CDS.1543 or Brachyspira_aalborgi_PC3053II__.RAST.CDS.1523) and unknown genes
   MetaNetX MNXR70083